Coenzyme F420 biosynthesis in Mycolicibacterium hippocampi

Class: Cofactor biosynthesis. Proteins placed by automatic annotation (unreviewed entries).

Member: phosphoenolpyruvate guanylyltransferase (EC 2.7.7.105). Genes: cofC (MHIP_29190, A0A7I9ZP52), fbiD (HLY00_3061, A0A850Q1J7)
  phosphoenolpyruvate + GTP + H(+) = enolpyruvoyl-2-diphospho-5'-guanosine + diphosphate [RHEA:30519]
